One subsystem of 2781983.3 (emmamglass/ProbioticsAndWomensHealth), a genome-scale metabolic model of Brachybacterium epidermidis: 5 reactions and 9 genes.
The model file names no subsystems; reactions are grouped by the subsystem or pathway that their identifiers have in BiGG, VMH, KEGG or MetaCyc, so a group may be only a fragment of its pathway.
The model names genes by KEGG entries, such as bsm:BSM4216_0410. These are probably homologs, not this organism's own genes.

- cis-3-Chloro-2-propene-1-ol + NAD <=> cis-3-Chloroallyl aldehyde + NADH + H+ in the cytosol. cis-3-Chloro-2-propene-1-ol:NAD+ oxidoreductase (EC 1.1.1.1), encoded by bsm:BSM4216_0410 or bfa:Bfae_07850 or msm:MSMEG_6616 or asg:FB03_05125.
- H2O + cis-3-Chloroallyl aldehyde => cis-3-Chloroacrylic acid + 3 H+ in the cytosol. rxn06890 (EC 1.2.1.3), encoded by bgg:CFK41_15905 or serw:FY030_06990.
- H2O + NAD + Formaldehyde <=> Formate + NADH + 2 H+ in the cytosol. Formaldehyde dehydrogenase (EC 1.2.1.46), encoded by brx:BH708_07860 or malk:MalAC0309_0109.
- 2-Chloroethanal + H2O + NAD <=> Chloroacetic acid + NADH + 2 H+ in the cytosol. Chloroacetaldehyde:NAD+ oxidoreductase (EC 1.2.1.-, 1.2.1.3), encoded by bgg:CFK41_15905 or serw:FY030_06990.
- Ethyne + H2O + ATP + H+ + Reducedferredoxin <=> Ethylene + ADP + Phosphate + Oxidizedferredoxin in the cytosol. Reduced Ferredoxin:Acetylene Oxidoreductase (Atp-Hydrolysing) (EC 1.18.6.1), encoded by mana:MAMMFC1_00269.

Genes: bsm:BSM4216_0410, bfa:Bfae_07850, msm:MSMEG_6616, asg:FB03_05125, brx:BH708_07860, malk:MalAC0309_0109, bgg:CFK41_15905, serw:FY030_06990, mana:MAMMFC1_00269

Subsystem: Chloroalkane and chloroalkene degradation